# Pentose and glucuronate interconversions - Pantoea dispersa
KEGG pathway pdip00040
Organism: Pantoea dispersa (Prokaryotes > Bacteria > Enterobacteria > Pantoea)
Genes are placed on KEGG's reference pathway by orthology. The organism may not use every step.
Only part of this genome's gene assignments is listed here.
Class: Metabolism > Carbohydrate metabolism

[Reactions]
- D-Xylulose <=> D-Xylulose 5-phosphate. ATP + D-Xylulose <=> ADP + D-Xylulose 5-phosphate (R01639, EC 2.7.1.17). Catalysed by xylulokinase: xylB (KFZ74_00335), xylB (KFZ74_06720).
- D-Glucose 1-phosphate => UDP-glucose. UTP + D-Glucose 1-phosphate <=> Diphosphate + UDP-glucose (R00289, EC 2.7.7.9). Catalysed by UTP--glucose-1-phosphate uridylyltransferase: galF (KFZ74_07480), galU (KFZ74_09815).
- D-Glucuronate <=> D-Fructuronate (R01482, EC 5.3.1.12). Catalysed by glucuronate isomerase: uxaC (KFZ74_08785).
- D-Galacturonate <=> D-Tagaturonate (R01983, EC 5.3.1.12). Catalysed by glucuronate isomerase: uxaC.
- L-Xylulose <=> L-Xylulose 1-phosphate. ATP + L-Xylulose <=> ADP + L-Xylulose 1-phosphate (R01902, EC 2.7.1.5). Catalysed by rhamnulokinase: rhaB (KFZ74_10745).
- L-Xylulose 1-phosphate <=> Glycerone phosphate + Glycolaldehyde (R01785, EC 4.1.2.19). Catalysed by rhamnulose-1-phosphate aldolase: rhaD (KFZ74_10735).
- D-Xylose <=> D-Xylulose (R01432, EC 5.3.1.5). Catalysed by xylose isomerase: xylA (KFZ74_00330).
- D-Ribulose 5-phosphate <=> D-Xylulose 5-phosphate (R01529, EC 5.1.3.1). Catalysed by ribulose-phosphate 3-epimerase: rpe (KFZ74_01285).
- L-Arabinose <=> L-Ribulose (R01761, EC 5.3.1.4). Catalysed by L-arabinose isomerase: araA (KFZ74_11240).
- L-Ribulose 5-phosphate <=> D-Xylulose 5-phosphate (R05850, EC 5.1.3.4). Catalysed by L-ribulose-5-phosphate 4-epimerase: araD (KFZ74_10075).
